MapMan bin: DNA damage response > nonhomologous end-joining (NHEJ) repair > protein ADP-ribosyltransferase (PARP3)
Species: Cucumis sativus L.
Database: MapMan bin assignment (PLAZA 5.0)
Identifier: 14.4.4
Parent bin: DNA damage response > nonhomologous end-joining (NHEJ) repair

Genes assigned to this bin (1):
- CsaV3_6G015040
